Organism: Shewanella pealeana ATCC 700345. Proteins placed by automatic annotation (unreviewed entries).

Sub-pathway: L-serine from 3-phospho-D-glycerate
Step 1 of 3: phosphoglycerate dehydrogenase (EC 1.1.1.95); 2-oxoglutarate reductase (EC 1.1.1.399). Genes: Spea_0631 (A8H072)
  (2R)-3-phosphoglycerate + NAD(+) = 3-phosphooxypyruvate + NADH + H(+) [RHEA:12641]
  (R)-2-hydroxyglutarate + NAD(+) = 2-oxoglutarate + NADH + H(+) [RHEA:49612]
Step 3 of 3: phosphoserine phosphatase (EC 3.1.3.3). Genes: Spea_3043 (A8H723)
  O-phospho-D-serine + H2O = D-serine + phosphate [RHEA:24873]
  O-phospho-L-serine + H2O = L-serine + phosphate [RHEA:21208]

Pathway: L-serine biosynthesis (amino-acid biosynthesis) in Shewanella pealeana ATCC 700345.
